Glutathione metabolism in Peptoniphilus indolicus ATCC 29427

Class: Sulfur metabolism. Proteins placed by automatic annotation (unreviewed entries).

Member: glutathione gamma-glutamate hydrolase (EC 3.4.19.13); gamma-glutamyltransferase (EC 2.3.2.2). Genes: ggt (HMPREF9129_0090, G4D110)
  an S-substituted glutathione + H2O = an S-substituted L-cysteinylglycine + L-glutamate [RHEA:59468]
  glutathione + H2O = L-cysteinylglycine + L-glutamate [RHEA:28807]
  an N-terminal (5-L-glutamyl)-[peptide] + an alpha-amino acid = 5-L-glutamyl amino acid + an N-terminal L-alpha-aminoacyl-[peptide] [RHEA:23904]
